A pathway in Danio rerio.

How the pathway is wired:
- (wnt16, wnt3a, wnt7ab, wnt10b, wnt6b, wnt9b, wnt11, wnt7ba, wnt10a, wnt2bb, wnt5b, wnt8a (wnt8-2), wnt1, wnt5a, wnt9a, wnt3, wnt4, wnt2, wnt8b) binds (lrp5, lrp6, fzd9b, fzd6, fzd7a, fzd4, fzd1, fzd8a, fzd10, fzd2, fzd3a, fzd5)
- (lrp5, lrp6, fzd9b, fzd6, fzd7a, fzd4, fzd1, fzd8a, fzd10, fzd2, fzd3a, fzd5) is converted to ctnnb2
- wnt3 leads to Tetraamelia syndrome 1 (dashed line)
- (dla, JAG1, jag1a, DLL3, DLL4) binds (notch1b, notch2, notch3, jag1a)
- (notch1b, notch2, notch3, jag1a) is converted to (hes2.1, her3 (hes3), hey1, her13, hey2) (catalysed by rbpjb)
- (wnt16, wnt3a, wnt7ab, wnt10b, wnt6b, wnt9b, wnt11, wnt7ba, wnt10a, wnt2bb, wnt8a (wnt8-2), wnt1, wnt5a, wnt9a, wnt3, wnt4, wnt2, wnt8b, wnt5b) binds (fzd9b, fzd6, fzd7a, fzd4, fzd1, fzd8a, fzd10, fzd2, fzd3a, fzd5)
- (fzd9b, fzd6, fzd7a, fzd4, fzd1, fzd8a, fzd10, fzd2, fzd3a, fzd5) is converted to prkcdb
- wnt5a leads to Robinow syndrome, autosomal dominant 1 (dashed line)
- wnt6b leads to Acropectorovertebral dysplasia (dashed line)
- (FGF1, fgf10a, fgf6a, FGF2, fgf4, fgf3, fgf7, fgf8b, FGF9, fgf5, fgf18a) binds (fgfr1a, fgfr3, fgfr2, FGFR4)
- (fgfr1a, fgfr3, fgfr2, FGFR4) stimulates Osteoblast (catalysed by (stat1a, prkci, prkdc, pik3c2a, pik3r6b, prkceb, pik3r3b, pik3r4, pik3r5, prkcha, prkcg, pik3c3, prkcz, pik3cb, pik3ca, prkcaa, prkcbb, prkcdb, pik3cd, prkcq, pik3c2b, pik3c2g, pik3cg, pik3r2, prkd1, pik3r1, mapk9, mapk3, mapk13, mapk6, mapk10, mapk4, mapk1, mapk8a, BX324164.5, mapk12b, mapk7, mapk14b))
- Osteoblast is converted to Axial skeleton, extremities
- Osteoblast is converted to Osteocyte
- wnt1 leads to Osteogenesis imperfecta, type XV (dashed line)
- wnt7ab leads to Fibular aplasia or hypoplasia, femoral bowing and poly-, syn-, and oligodactyly; Ulna And fibula, absence of, with severe limb deficiency (dashed line)
- DLL3 leads to Spondylocostal dysostosis 1, autosomal recessive (dashed line)
- FGF9 leads to Multiple synostoses syndrome 3 (dashed line)
- DLL4 leads to Adams-Oliver syndrome 6 (dashed line)
- wnt10b leads to Split-hand/foot malformation 6 (dashed line)
- wnt7ab leads to Fibular aplasia or hypoplasia, femoral bowing and poly-, syn-, and oligodactyly; Ulna and fibula, absence of, with severe limb deficiency (dashed line)
- bmp4 binds (bmpr1ab, bmpr1ba, bmpr2b)
- bmp2b leads to Brachydactyly, type A2 (dashed line)
- bmp2b binds (bmpr1ab, bmpr1ba, bmpr2b)
- dhh leads to Acrocapitofemoral dysplasia; Chromosome 2q35 duplication syndrome; Brachydactyly, type A1 (dashed line)
- dhh binds ptch1
- ptch1 modifies smo
- smo inhibits gli3
- smo is converted to gli2b
- gli3 leads to Pallister-Hall syndrome; Polydactyly, preaxial IV; Greig cephalopolysyndactyly syndrome (dashed line)
- fgfr1a leads to Pfeiffer syndrome; Osteoglophonic dysplasia; Hartsfield syndrome (dashed line)
- lrp5 leads to Osteoporosis; Endosteal hyperostosis, autosomal dominant; Osteoporosis-pseudoglioma syndrome (dashed line)
- notch1b leads to Adams-Oliver syndrome 5 (dashed line)
- fgfr2 leads to Pfeiffer syndrome; Apert Syndrome; Lacrimoauriculodentodigital syndrome; Beare-Stevenson cutis gyrata syndrome; Crouzon syndrome; Bent bone dysplasia syndrome (dashed line)
- bmpr1ba leads to Acromesomelic dysplasia, demirhan type; Brachydactyly, type A2 (dashed line)
- notch2 leads to Hajdu-Cheney syndrome (dashed line)
- fgfr3 leads to Crouzon syndrome with acanthosis nigricans; Achondroplasia, severe, with developmental delay and acanthosis nigricans; Thanatophoric dysplasia, type I; Hypochondroplasia; Muenke syndrome; Achondroplasia; Camptodactyly, tall stature, and hearing loss syndrome; Thanatophoric dysplasia, type II (dashed line)
- fzd2 leads to Omodysplasia 2 (dashed line)
- pik3ca leads to Congenital lipomatous overgrowth, vascular malformations, and epidermal nevi (dashed line)
- smad1 is converted to smad1 {P at Ser465, P at Ser463} (catalysed by (bmpr1ab, bmpr1ba, bmpr2b))
- smad1 {P at Ser465, P at Ser463} is converted to smad4a:smad1 {P at Ser465, P at Ser463} complex
- smad5 is converted to smad5 {P at Ser463, P at Ser465} (catalysed by (bmpr1ab, bmpr1ba, bmpr2b))
- smad5 {P at Ser463, P at Ser465} is converted to smad4a:smad5 {P at Ser463, P at Ser465} complex
- SMAD9 is converted to SMAD9 {P at Ser465, P at Ser467} (catalysed by (bmpr1ab, bmpr1ba, bmpr2b))
- SMAD9 {P at Ser465, P at Ser467} is converted to smad4a:SMAD9 {P at Ser467, P at Ser465} complex
- rbpjb leads to Adams-Oliver syndrome 3 (dashed line)
- smad4a leads to Myhre syndrome (dashed line)
- sox9b leads to Campomelic dysplasia (dashed line)
- Mesenchymal progenitor / Mesenchymal stem cell is converted to Myogenic lineage (catalysed by myod1)
- Mesenchymal progenitor / Mesenchymal stem cell leads to Osteo-chondro progenitor (catalysed by sox9b)
- Mesenchymal progenitor / Mesenchymal stem cell leads to Preosteoblast (catalysed by runx2a)
- Mesenchymal progenitor / Mesenchymal stem cell is converted to Adipogenic lineage (catalysed by PPARG)
- Osteo-chondro progenitor leads to Perichondral cell
- Osteo-chondro progenitor leads to Chondroblast
- Perichondral cell leads to SOX9+ (inhibited by gli3)
- SOX9+ leads to RUNX2+ (inhibited by (hes2.1, her3 (hes3), hey1, her13, hey2); stimulated by gli2b)
- SOX9+ is converted to Chondrocyte
- RUNX2+ leads to RUNX2+, OSX+ (stimulated by prkcdb, ctnnb2)
- RUNX2+ is converted to Chondrocyte (catalysed by Deletion of OSX)
- RUNX2+, OSX+ leads to Osteoblast (stimulated by (fgfr1a, fgfr3, fgfr2, FGFR4) (itself catalysed by (stat1a, prkci, prkdc, pik3c2a, pik3r6b, prkceb, pik3r3b, pik3r4, pik3r5, prkcha, prkcg, pik3c3, prkcz, pik3cb, pik3ca, prkcaa, prkcbb, prkcdb, pik3cd, prkcq, pik3c2b, pik3c2g, pik3cg, pik3r2, prkd1, pik3r1, mapk9, mapk3, mapk13, mapk6, mapk10, mapk4, mapk1, mapk8a, BX324164.5, mapk12b, mapk7, mapk14b)), ctnnb2)
- RUNX2+, OSX+ is converted to Chondrocyte (catalysed by Deletion of beta-catenin gene)
- Chondrocyte leads to Hypertrophic chondrocyte
- Chondroblast leads to Chondrocyte
- Preosteoblast is converted to Osteoblast
- Osteoblast is converted to Calvarian bones, clavicles
- runx2a leads to Metaphyseal dysplasia with maxillary hypoplasia with or without brachydactyly; Cleidocranial dysplasia (dashed line)

Members (114): hes2.1, bmpr1ab, ptch1, gli3, smo, dla, gli2b, fgfr1a, hes3, hey1, jag1a, prkcdb, notch1b, rbpjb, bmp4, bmp2b, dhh, smad1, lrp5, ctnnb2, myod1, lrp6, stat1a, dll4, notch2, notch3, her13, hey2, bmpr1ba, bmpr2b, smad5, smad9, smad4a, fgfr3, fgfr2, fgfr4, pparg, runx2a, sox9b, fzd9b, fzd6, fzd7a, fzd4, fzd1, fzd8a, fzd10, fzd2, fzd3a, fzd5, wnt16, wnt3a, wnt7ab, wnt10b, wnt6b, wnt9b, wnt11, wnt7ba, wnt10a, wnt2bb, wnt5b, wnt8-2, wnt1, wnt5a, wnt9a, wnt3, wnt4, wnt2, wnt8b, prkci, prkdc, pik3c2a, pik3r6b, prkceb, pik3r3b, pik3r4, pik3r5, prkcha, prkcg, pik3c3, prkcz, pik3cb, pik3ca, prkcaa, prkcbb, pik3cd, prkcq, pik3c2b, pik3c2g, pik3cg, pik3r2, prkd1, pik3r1, fgf10a, fgf6a, fgf2, fgf4, fgf3, fgf7, fgf8b, fgf9, fgf5, fgf18a, mapk9, mapk3, mapk13, mapk6, mapk10, mapk4, mapk1, mapk8a, BX324164.5, mapk12b, mapk7, mapk14b

This is the pathway: Osteoblast differentiation and related diseases
Danio rerio pathway, WikiPathways WP4787
This pathway was inferred from Homo sapiens pathway WP4787.gpml (WP4787_r137909) with a 92.0% conversion rate.
Classified as: Robinow syndrome; Adams-Oliver syndrome; brachydactyly type A1; osteogenesis imperfecta; syndactyly type 1; osteoblast; bone disease pathway; osteocyte; campomelic dysplasia; autosomal dominant Robinow syndrome 1; brachydactyly; split hand-foot malformation 6; polydactyly; cleidocranial dysplasia; acrocapitofemoral dysplasia; chondrocyte; Pallister-Hall syndrome; bone disease

Taken from:
Building stronger bones: molecular regulation of the osteoblast lineage by Fanxin Long.
Osteoblast differentiation at a glance, Arkady Rutkovskiy, Kåre-Olav Stensløkken, Ingvar Jarle Vaage.
Development of the endochondral skeleton by Fanxin Long, David Ornitz.

Mesenchymal stem cells can give rise to 4 lineages by expressing corresponding transcriptional regulators: PPARg for adipogenic, MyoD for myogenic, Runx2 for osteoblastic, and Sox9 for chondrocytic lineages. In intramembranous ossification (osteogenesis in the scull and clavicles), preosteoblasts stem directly from mesenchymal stem cells, while in endochondral (osteogenesis of the axial skeleton and the limbs) a common osteo-chondro progenitor gives rise to both cell types.

Extracellular signals regulating osteoblast differentiation: Model is based on studies of the mouse limb skeleton. Osteoblasts differentiate from mesenchymal progenitors (MP) through distinct developmental stages marked by expression of key transcription factors including SOX9, RUNX2, and OSX. Mature osteoblasts (OB) can further differentiate to osteocytes (OCY) or bone lining cells (not depicted) or undergo apoptosis (not depicted).

Indian hedgehog (IHH) signaling is required for osteoblast differentiation during endochondral bone development. IHH binding to the receptor Patched homolog 1 (PTCH1) activates signaling through Smoothened (SMO), thereby inhibiting the generation of the proteolytically cleaved GLI3 repressor (GLI3R) and promoting the generation of the full-length GLI2 activator (GLI2A). Whereas derepression of GLI3R is sufficient to generate RUNX2+ cells, both derepression of GLI3R and activation of GLI2A are necessary for progression to the RUNX2+OSX+ stage. NOTCH signaling inhibits osteoblast differentiation. Following binding to their ligands, Jagged (JAG) or Delta-like (DLL), Notch receptors are proteolytically cleaved by the g-secretase complex, leading to release of the Notch intracellular domain (NICD) from the plasma membrane. NICD interacts with RBPJk and together they activate downstream target genes, including HES (Hairy and Enhancer of Split) and HEY (HES-related with YRPW motif) family transcription factors, ultimately leading to inhibition of osteoblast differentiation, seemingly at a stage before OSX activation.

WNT signaling promotes osteoblast differentiation. During b-catenin-dependent WNT signaling, b-catenin is stabilized following binding of WNT to its receptors Frizzled (FZD) and lipoprotein receptor-related protein 5 (LRP5) or LRP6, leading to the transcription of b-catenin target genes and ultimately stimulating progression from the RUNX2+ stage to the RUNX2+OSX+ stage, and from RUNX2+OSX+ cells to mature osteoblasts. WNTcan also signal independently of LRP5/6 and b-catenin through protein kinase Cd (PKCd), promoting progression to the RUNX2+OSX+ stage through an unknown mechanism.

Bone morphogenetic protein (BMP) signaling stimulates osteoblast differentiation and function. Binding of BMP2 or BMP4 to their receptors results in phosphorylation of SMAD1, SMAD5, or SMAD8. These can then form a complex with their partner, SMAD4, and enter the nucleus to regulate gene expression, ultimately promoting the transition to RUNX2+OSX+ cells and enhancing the function of mature osteoblasts; however, a direct role for SMAD signaling in osteoblast differentiation remains to be shown.

Fibroblast growth factor (FGF) signaling has diverse roles in osteoblast lineage cells. FGFs function by binding to cell surface Tyr kinase FGF receptors (FGFR1–FGFR4 in humans and mice), leading to the activation of multiple signaling modules. FGF signaling regulates preosteoblast proliferation and osteoblast differentiation, as well as the function of mature osteoblasts. However, the precise stages at which FGFs regulate proliferation and differentiation, and the intracellular signaling cascades responsible for each function, remain to be elucidated. BMPR, BMP receptor; MAPK, mitogen-activated protein kinase; PI3K, phosphoinositide 3-kinase; STAT1, signal transducer and activator of transcription 1.

Linked with a dotted arrow to the GeneProduct nodes are diseases caused by mutation in the respective gene.

Protein phosphorylation sites were added based on information from PhosphoSitePlus (R), www.phosphosite.org.

Diagram labels: SOX9+ cells are bipotential; Endochondral ossification; Intramembranous
References:
- Long F (2011) Building strong bones: molecular regulation of the osteoblast lineage. Nat Rev Mol Cell Biol. PMID 22189423
- Hornbeck PV et al. (2015) PhosphoSitePlus, 2014: mutations, PTMs and recalibrations. Nucleic Acids Res. PMID 25514926
- Long F et al. (2013) Development of the endochondral skeleton. Cold Spring Harb Perspect Biol. PMID 23284041
- Rutkovskiy A et al. (2016) Osteoblast Differentiation at a Glance. Med Sci Monit Basic Res. PMID 27667570